A KEGG organism pathway
Organism: Marichromatium purpuratum (Prokaryotes > Bacteria > other Gammaproteobacteria > Marichromatium)
Derived from the reference map by orthology, which does not show that the pathway is active here.
Only part of this genome's gene assignments is listed here.

[Reactions]
Palmitoyl-CoA => Hexadecanoic acid. Palmitoyl-CoA + H2O <=> CoA + Hexadecanoic acid (R01274, EC 3.1.2.2, 3.1.2.-). Catalysed by acyl-CoA thioesterase I: MARPU_13745; acyl-CoA thioesterase: MARPU_07725.

The pathway described above: Biosynthesis of unsaturated fatty acids - Marichromatium purpuratum
KEGG pathway mpur01040
Class: Metabolism > Lipid metabolism
